Amino acid metabolism > biosynthesis > glutamate family > histidine > phosphoribosyl-formimino-AICAR-phosphate isomerase
Lolium perenne, MapMan bin assignment (PLAZA 5.0)

Identifier: 4.1.1.2.4
Parent bin: Amino acid metabolism > biosynthesis > glutamate family > histidine

Genes assigned to this bin (1):
- V3.Lp_chr1_0G12918
